# Solute transport > channels > AMT family > ammonium transporter (AMT1)

Organism: Miscanthus sinensis
Source: MapMan bin assignment (PLAZA 5.0)

Genes assigned to this bin (2):
- Misin11G138600
- Misin12G144900

Identifier: 24.3.4.1
Parent bin: Solute transport > channels > AMT family
